RNA polymerase - Paenibacillus lautus
KEGG pathway plw03020
Organism: Paenibacillus lautus (Prokaryotes > Bacteria > Bacilli > Paenibacillus)
Derived from the reference map by orthology, which does not show that the pathway is active here.
Class: Genetic Information Processing > Transcription

Genes
  rpoB (D5F53_01100): DNA-directed RNA polymerase subunit beta [K03043; EC 2.7.7.6]
  rpoC (D5F53_01105): DNA-directed RNA polymerase subunit beta' [K03046; EC 2.7.7.6]
  D5F53_01285: DNA-directed RNA polymerase subunit alpha [K03040; EC 2.7.7.6]
  D5F53_19930: DNA-directed RNA polymerase subunit omega [K03060; EC 2.7.7.6]
  D5F53_29010: DNA-directed RNA polymerase subunit delta [K03048]
